Fatty acid biosynthesis in Terrabacter aerolatus

Class: Lipid metabolism. Proteins placed by automatic annotation (unreviewed entries).

Member: beta-ketoacyl-[acyl-carrier-protein] synthase III (EC 2.3.1.180). Genes: fabH1 (TAE01_37920, A0A512D692)
  malonyl-[ACP] + acetyl-CoA + H(+) = 3-oxobutanoyl-[ACP] + CO2 + CoA [RHEA:12080]
Member: beta-ketoacyl-[acyl-carrier-protein] synthase I (EC 2.3.1.41); beta-ketoacyl-[acyl-carrier-protein] synthase II (EC 2.3.1.179). Genes: TAE01_37900 (A0A512D6W2)
  a fatty acyl-[ACP] + malonyl-[ACP] + H(+) = a 3-oxoacyl-[ACP] + holo-[ACP] + CO2 [RHEA:22836]
  (9Z)-hexadecenoyl-[ACP] + malonyl-[ACP] + H(+) = 3-oxo-(11Z)-octadecenoyl-[ACP] + holo-[ACP] + CO2 [RHEA:55040]
Other members. Genes: acpP (TAE01_37910, A0A512D679)
